Protein export - Aequorivita ciconiae
KEGG pathway aev03060
Organism: Aequorivita ciconiae (Prokaryotes > Bacteria > Bacteroidota > Aequorivita)
Genes are placed on KEGG's reference pathway by orthology. The organism may not use every step.
Class: Genetic Information Processing > Folding, sorting and degradation

The protein export is the active transport of proteins from the cytoplasm to the exterior of the cell, or to the periplasmic compartment in Gram-negative bacteria. The sec dependent pathway is the general protein export system that transports newly synthesized proteins into or across the cell membrane. The translocation channel is formed from a conserved trimeric membrane protein complex, called the Sec61/SecY complex. The twin-arginine translocation (Tat) pathway is another protein transport system that transports folded proteins in bacteria, archaea, and chloroplasts. Many Tat systems comprise three functionally different membrane proteins, TatA, TatB, and TatC, but TatA and TatE seem to have overlapping functions, with TatA having by far the more important role.

Genes
- secY (EI546_07375): preprotein translocase subunit SecY [K03076]
- secE (EI546_00055): preprotein translocase subunit SecE [K03073]
- secG (EI546_13060): preprotein translocase subunit SecG [K03075]
- EI546_07975: protein translocase subunit SecDF [K12257]
- yajC (EI546_00325): preprotein translocase subunit YajC [K03210]
- yidC (EI546_00160): membrane protein insertase YidC [K03217]
- secA (EI546_06895): preprotein translocase subunit SecA [K03070; EC 7.4.2.8]
- EI546_13960: signal recognition particle protein [K03106; EC 3.6.5.4]
- ffs (EI546_02695): signal recognition particle sRNA small type [K01983]
- ftsY (EI546_05220): signal recognition particle-docking protein FtsY [K03110]
- EI546_04685: twin-arginine translocase TatA/TatE family subunit [K03116]
- EI546_10955: twin-arginine translocase TatA/TatE family subunit [K03116]
- tatC (EI546_06830): twin-arginine translocase subunit TatC [K03118]
- lepB (EI546_03100): signal peptidase I [K03100; EC 3.4.21.89]
- EI546_12895: lipoprotein signal peptidase [K03101; EC 3.4.23.36]
